Organism: Candida tropicalis MYA-3404. Proteins placed by automatic annotation (unreviewed entries).

Sub-pathway: glycerone phosphate from glycerol (oxidative route)
Step 2 of 2: glycerone kinase (EC 2.7.1.29); triokinase (EC 2.7.1.28). Genes: CTRG_03266 (C5MB24)
  dihydroxyacetone + ATP = dihydroxyacetone phosphate + ADP + H(+) [RHEA:15773]
  D-glyceraldehyde + ATP = D-glyceraldehyde 3-phosphate + ADP + H(+) [RHEA:13941]

Pathway: glycerol fermentation (polyol metabolism) in Candida tropicalis MYA-3404.
